Organism: Mycobacterium adipatum. Proteins placed by automatic annotation (unreviewed entries).

Sub-pathway: IMP from 5-formamido-1-(5-phospho-D-ribosyl)imidazole-4-carboxamide
Step 1 of 1: IMP cyclohydrolase (EC 3.5.4.10); phosphoribosylaminoimidazolecarboxamide formyltransferase (EC 2.1.2.3). Genes: purH (A7U43_24405, A0A172USP1)
  IMP + H2O = 5-formamido-1-(5-phospho-D-ribosyl)imidazole-4-carboxamide [RHEA:18445]
  (6R)-10-formyltetrahydrofolate + 5-amino-1-(5-phospho-beta-D-ribosyl)imidazole-4-carboxamide = 5-formamido-1-(5-phospho-D-ribosyl)imidazole-4-carboxamide + (6S)-5,6,7,8-tetrahydrofolate [RHEA:22192]

Sub-pathway: N(1)-(5-phospho-D-ribosyl)glycinamide from 5-phospho-alpha-D-ribose 1-diphosphate
Step 1 of 2: amidophosphoribosyltransferase (EC 2.4.2.14). Genes: purF (A7U43_07570, A0A172UV95)
  5-phospho-beta-D-ribosylamine + L-glutamate + diphosphate = 5-phospho-alpha-D-ribose 1-diphosphate + L-glutamine + H2O [RHEA:14905]
Step 2 of 2: phosphoribosylamine--glycine ligase (EC 6.3.4.13). Genes: purD (A7U43_07420, A0A172UUS2)
  5-phospho-beta-D-ribosylamine + glycine + ATP = N(1)-(5-phospho-beta-D-ribosyl)glycinamide + ADP + phosphate + H(+) [RHEA:17453]

Sub-pathway: N(2)-formyl-N(1)-(5-phospho-D-ribosyl)glycinamide from N(1)-(5-phospho-D-ribosyl)glycinamide (10-formyl THF route)
Step 1 of 1: phosphoribosylglycinamide formyltransferase 1 (EC 2.1.2.2). Genes: purN (A7U43_24410, A0A172UT96)
  N(1)-(5-phospho-beta-D-ribosyl)glycinamide + (6R)-10-formyltetrahydrofolate = N(2)-formyl-N(1)-(5-phospho-beta-D-ribosyl)glycinamide + (6S)-5,6,7,8-tetrahydrofolate + H(+) [RHEA:15053]

Sub-pathway: N(2)-formyl-N(1)-(5-phospho-D-ribosyl)glycinamide from N(1)-(5-phospho-D-ribosyl)glycinamide (formate route)
Step 1 of 1: phosphoribosylglycinamide formyltransferase 2 (EC 6.3.1.21). Genes: purT (A7U43_09145, A0A172UJS2)
  N(1)-(5-phospho-beta-D-ribosyl)glycinamide + formate + ATP = N(2)-formyl-N(1)-(5-phospho-beta-D-ribosyl)glycinamide + ADP + phosphate + H(+) [RHEA:24829]

Sub-pathway: 5-amino-1-(5-phospho-D-ribosyl)imidazole from N(2)-formyl-N(1)-(5-phospho-D-ribosyl)glycinamide
Step 1 of 2: phosphoribosylformylglycinamidine synthase (EC 6.3.5.3). Genes: purS (A7U43_07500, A0A172UJF6), purL (A7U43_07540, A0A172UJF7)
  N(2)-formyl-N(1)-(5-phospho-beta-D-ribosyl)glycinamide + L-glutamine + ATP + H2O = 2-formamido-N(1)-(5-O-phospho-beta-D-ribosyl)acetamidine + L-glutamate + ADP + phosphate + H(+) [RHEA:17129]
Step 1 of 2: phosphoribosylformylglycinamidine synthase (EC 6.3.5.3); glutaminase (EC 3.5.1.2). Genes: purQ (A7U43_07505, A0A172UJ18)
  N(2)-formyl-N(1)-(5-phospho-beta-D-ribosyl)glycinamide + L-glutamine + ATP + H2O = 2-formamido-N(1)-(5-O-phospho-beta-D-ribosyl)acetamidine + L-glutamate + ADP + phosphate + H(+) [RHEA:17129]
  L-glutamine + H2O = L-glutamate + NH4(+) [RHEA:15889]
Step 2 of 2: phosphoribosylformylglycinamidine cyclo-ligase (EC 6.3.3.1). Genes: purM (A7U43_07585, A0A172UUM0)
  2-formamido-N(1)-(5-O-phospho-beta-D-ribosyl)acetamidine + ATP = 5-amino-1-(5-phospho-beta-D-ribosyl)imidazole + ADP + phosphate + H(+) [RHEA:23032]

Sub-pathway: 5-amino-1-(5-phospho-D-ribosyl)imidazole-4-carboxylate from 5-amino-1-(5-phospho-D-ribosyl)imidazole (N5-CAIR route)
Step 1 of 2: 5-(carboxyamino)imidazole ribonucleotide synthase (EC 6.3.4.18). Genes: purK (A7U43_23115, A0A172US27)
  5-amino-1-(5-phospho-beta-D-ribosyl)imidazole + hydrogencarbonate + ATP = 5-carboxyamino-1-(5-phospho-D-ribosyl)imidazole + ADP + phosphate + 2 H(+) [RHEA:19317]
Step 2 of 2: 5-(carboxyamino)imidazole ribonucleotide mutase (EC 5.4.99.18). Genes: purE (A7U43_23110, A0A172URH1)
  5-carboxyamino-1-(5-phospho-D-ribosyl)imidazole + H(+) = 5-amino-1-(5-phospho-D-ribosyl)imidazole-4-carboxylate [RHEA:13193]

Sub-pathway: 5-amino-1-(5-phospho-D-ribosyl)imidazole-4-carboxamide from 5-amino-1-(5-phospho-D-ribosyl)imidazole-4-carboxylate
Step 1 of 2: phosphoribosylaminoimidazolesuccinocarboxamide synthase (EC 6.3.2.6). Genes: purC (A7U43_07460, A0A172UJU9)
  5-amino-1-(5-phospho-D-ribosyl)imidazole-4-carboxylate + L-aspartate + ATP = (2S)-2-[5-amino-1-(5-phospho-beta-D-ribosyl)imidazole-4-carboxamido]succinate + ADP + phosphate + 2 H(+) [RHEA:22628]
Step 2 of 2: adenylosuccinate lyase (EC 4.3.2.2). Genes: A7U43_07440 (A0A172UUE8)
  (2S)-2-[5-amino-1-(5-phospho-beta-D-ribosyl)imidazole-4-carboxamido]succinate = 5-amino-1-(5-phospho-beta-D-ribosyl)imidazole-4-carboxamide + fumarate [RHEA:23920]
  N(6)-(1,2-dicarboxyethyl)-AMP = fumarate + AMP [RHEA:16853]

Sub-pathway: formate from 10-formyl-5,6,7,8-tetrahydrofolate
Step 1 of 1: formyltetrahydrofolate deformylase (EC 3.5.1.10). Genes: purU (A7U43_16545, A0A172UND5)
  (6R)-10-formyltetrahydrofolate + H2O = (6S)-5,6,7,8-tetrahydrofolate + formate + H(+) [RHEA:19833]

Pathway: IMP biosynthesis via de novo pathway (purine metabolism) in Mycobacterium adipatum.
